L-valine degradation in Aliidiomarina sanyensis

Class: Amino-acid degradation. Proteins placed by automatic annotation (unreviewed entries).

Member: 3-hydroxyisobutyrate dehydrogenase (EC 1.1.1.31). Genes: mmsB (CWE11_00260, A0A432WRI4)
  3-hydroxy-2-methylpropanoate + NAD(+) = 2-methyl-3-oxopropanoate + NADH + H(+) [RHEA:17681]
